Pathway: Hormone signaling - Pleurodeles waltl (Iberian ribbed newt)
KEGG pathway pwl04081
Organism: Pleurodeles waltl (Iberian ribbed newt) (Eukaryotes > Animals > Amphibians > Caudata)
The steps and any description are KEGG's general ones. This genome's genes are matched to them by orthology.
Class: Environmental Information Processing > Signaling molecules and interaction

Interactions and regulation (reference wiring, genes placed by orthology):
- Key: -> activation, -| inhibition, => induced expression, =| repressed expression, --- binding, -+- dissociation, ..> indirect effect, -/- lost interaction, ... state change.
- GNA11 group (GNA11, GNA15, GNB1, GNB2, GNB3, GNB4, GNB5, GNG2, GNG3, GNG5, GNG8, GNG10, GNG12, GNG13, GNGT1, GNGT2, 138288559 [GNAQ], 138288572 [GNA14], 138259872 [GNGT1]) -> PLCB3 group (PLCB3, PLCB2, PLCB4, PLCB1)
- NPPA/138301123 [NPPA] -> NPR1; NPR3
- NPR1 -> 3',5'-Cyclic GMP
- 3',5'-Cyclic GMP -> PRKG1
- NPR3 -> GNAI2 group (GNAI2, GNAI1, GNAI3, GNAO1, GNB1, GNB2, GNB3, GNB4, GNB5, GNG2, GNG3, GNG5, GNG8, GNG10, GNG12, GNG13, GNGT1, GNGT2, 138259872 [GNGT1])
- GNAI2 group -| ADCY1 group (ADCY1, ADCY2, ADCY3, ADCY4, ADCY5, ADCY6, ADCY7, ADCY8, ADCY9)
- ADCY1 group -> 3',5'-Cyclic AMP
- 3',5'-Cyclic AMP -> PRKACB/138292875 [PKA]
- Urodilatin -> NPR3; NPR1
- SST/138267268 [SST] -> SSTR1 group (SSTR1, SSTR2, SSTR3, SSTR4, 138258715 [SSTR1], 138261144 [SSTR2])
- SSTR1 group -> GNAI2 group
- 138296197 [GNRH] -> 138268530 [GNRHR]/138283214 [GNRHR]
- 138268530 [GNRHR]/138283214 [GNRHR] -> GNA11 group; GNAS group (GNAS, GNB1, GNB2, GNB3, GNB4, GNB5, GNG2, GNG3, GNG5, GNG8, GNG10, GNG12, GNG13, GNGT1, GNGT2, 138260177 [GNAS], 138259872 [GNGT1])
- GNAS group -> ADCY1 group
- CRH/UCN/UCN3 -> CRHR2/138299622 [CRHR1]
- CRHR2/138299622 [CRHR1] -> GNA11 group; GNAI2 group; GNAS group
- NPPC/138302168 [NPPC] -> NPR2/138293926 [NPR2]; NPR3
- NPR2/138293926 [NPR2] -> 3',5'-Cyclic GMP
- L-Noradrenaline/L-Adrenaline -> ADRA1A/ADRA1D/138302212 [ADRA1B]; ADRA2A group (ADRA2A, ADRA2B, ADRA2C, 138304437 [ADRA2A]); ADRB1/ADRB2/ADRB3
- ADRB1/ADRB2/ADRB3 -> GNAS group; GNAI2 group
- ADRA2A group -> GNAI2 group
- ADRA1A/ADRA1D/138302212 [ADRA1B] -> GNA11 group
- HCRTR1/HCRTR2 -> GNA11 group; GNAS group
- AGT -> AGTR1; AGTR2
- AGTR2 -> GNAI2 group
- GNAI2 group -> NOS1
- AGTR1 -> GNA11 group
- Dopamine -> DRD1/DRD5/138302067 [DRD5]; DRD2 group (DRD2, DRD3, DRD4, 138247460 [DRD2], 138288130 [DRD4]); the complex of DRD1 + DRD2/138247460 [DRD2]
- DRD2 group -> GNAI2 group
- DRD1/DRD5/138302067 [DRD5] -> GNAS group
- DRD1 -> GNA11 group
- DRD1 --- DRD2/138247460 [DRD2]
- 138296207 [OXT] -> OXTR
- OXTR -> GNA11 group
- 138296213 [AVP] -> AVPR1B/138288227 [AVPR1A]; AVPR2/138288537 [AVPR2]
- AVPR2/138288537 [AVPR2] -> GNA11 group
- AVPR1B/138288227 [AVPR1A] -> GNAS group
- MCHR2 -> GNA11 group; GNAI2 group
- IGF1/IGF2/138246388 [IGF2] -> IGF1R
- IGF1R -> IRS1 group (IRS1, IRS2, IRS4, 138266900 [IRS1])
- IRS1 group -> PIK3CA group (PIK3CA, PIK3CB, PIK3CD, PIK3R2, PIK3R1, PIK3R3, 138266898 [PIK3CA_B_D])
- INS/138283242 [INS] -> INSR
- INSR -> IRS1 group
- GCG/138294088 [GCG] -> 138261495 [GCGR]
- 138261495 [GCGR] -> GNAS group; GNA11 group
- PDYN -> OPRD1 group (OPRD1, OPRK1, OPRM1, OPRL1)
- OPRD1 group -> GNA11 group; GNAI2 group
- TSHB/CGA -> TSHR
- TSHR -> GNAS group; GNA11 group
- 138301525 [GH] -> GHR
- GHR -> JAK2
- JAK2 -> 138299444 [STAT5B]
- beta-Endorphin -> OPRD1 group
- IAPP -> CALCR/RAMP2
- CALCR/RAMP2 -> GNAS group
- EPO -> EPOR
- EPOR -> JAK2
- GHRL -> GHSR
- GHSR -> GNAS group; GNA11 group
- FSHB/CGA -> FSHR
- FSHR -> GNAS group
- 3',5'-Cyclic AMP -> RAPGEF3/RAPGEF4
- CGA/138247412 [LHB] -> LHCGR
- LHCGR -> GNAS group; GNA11 group
- alpha-Melanotropin/beta-Melanotropin/gamma-Melanotropin -> MC2R/MC3R/MC4R
- MC2R/MC3R/MC4R -> GNAS group; GNAI2 group; GNA11 group
- Corticotropin -> MC2R/MC3R/MC4R
- CCK -> CCKAR/CCKBR
- CCKAR/CCKBR -> GNA11 group; GNA12 group (GNA12, GNA13, GNB1, GNB2, GNB3, GNB4, GNB5, GNG2, GNG3, GNG5, GNG8, GNG10, GNG12, GNG13, GNGT1, GNGT2, 138259872 [GNGT1])
- GNA12 group -> RHOA/138260963 [RHOA]/138299947 [RHOA]
- PRL -> PRLR
- PRLR -> JAK2
- JAK2 -> STAT3/138299444 [STAT5B]
- Triiodothyronine -> THRA/THRB
- VIP -> VIPR1/138301916 [VIPR1]
- VIPR1/138301916 [VIPR1] -> GNAS group; GNAI2 group; GNA11 group
- Glucagon-like peptide 1 -> GLP1R
- GLP1R -> GNAS group; GNA11 group
- CALCB -> CALCR
- CALCR -> GNAS group; GNAI2 group; GNA11 group
- Triiodothyronine -> ITGAV/ITGB3
- ITGAV/ITGB3 -> PLCB3 group; SRC
- Thyroxine -> ITGAV/ITGB3
- Calcitonin gene-related peptide 1/Calcitonin gene-related peptide 2 -> CALCR
- Estradiol-17beta -> ESR1/ESR2; GPER1
- GPER1 -> GNAS group
- ESR1/ESR2 -> SRC
- SRC -> PIK3CA group
- SMAD1/SMAD5/SMAD9 -> SMAD4/138268449 [SMAD4]
- PTH -> PTH1R/138301518 [PTH1R]
- PTH1R/138301518 [PTH1R] -> GNA11 group; GNAS group
- 138249216 [ADIPOQ]/138249596 [ADIPOQ]/138265748 [ADIPOQ] -> ADIPOR2/ADIPOR1/138262299 [ADIPOR]
- ADIPOR2/ADIPOR1/138262299 [ADIPOR] -> APPL1
- APPL1 -> STK11
- LEP -> LEPR
- LEPR -> JAK2
- THPO -> MPL
- MPL -> JAK2

Genes:
- PIK3CA (138265391): phosphatidylinositol-4,5-bisphosphate 3-kinase catalytic subunit alpha/beta/delta [K00922; EC 2.7.1.153]
- PIK3CB (138265774): phosphatidylinositol-4,5-bisphosphate 3-kinase catalytic subunit alpha/beta/delta [K00922; EC 2.7.1.153]
- 138266898: phosphatidylinositol-4,5-bisphosphate 3-kinase catalytic subunit alpha/beta/delta [K00922; EC 2.7.1.153]
- PIK3CD (138301083): phosphatidylinositol-4,5-bisphosphate 3-kinase catalytic subunit alpha/beta/delta [K00922; EC 2.7.1.153]
- PIK3R2 (138267461): phosphoinositide-3-kinase regulatory subunit alpha/beta/delta [K02649]
- PIK3R1 (138284354): phosphoinositide-3-kinase regulatory subunit alpha/beta/delta [K02649]
- PIK3R3 (138293523): phosphoinositide-3-kinase regulatory subunit alpha/beta/delta [K02649]
- ADRA1A (138265949): adrenergic receptor alpha-1A [K04135]
- 138302212: adrenergic receptor alpha-1B [K04136]
- ADRA1D (138250162): adrenergic receptor alpha-1D [K04137]
- ADRA2A (138300252): adrenergic receptor alpha-2A [K04138]
- 138304437: adrenergic receptor alpha-2A [K04138]
- ADRA2B (138266071): adrenergic receptor alpha-2B [K04139]
- ADRA2C (138249501): adrenergic receptor alpha-2C [K04140]
- ADRB1 (138300237): adrenergic receptor beta-1 [K04141]
- ADRB2 (138304506): adrenergic receptor beta-2 [K04142]
- ADRB3 (138265592): adrenergic receptor beta-3 [K04143]
- DRD1 (138304528): dopamine receptor D1 [K04144]
- 138247460: dopamine receptor D2 [K04145]
- DRD2 (138284984): dopamine receptor D2 [K04145]
- DRD3 (138248785): dopamine receptor D3 [K04146]
- DRD4 (138284379): dopamine receptor D4 [K04147]
- 138288130: dopamine receptor D4 [K04147]
- AGTR1 (138265571): angiotensin II receptor type 1 [K04166]
- AGTR2 (138264501): angiotensin II receptor type 2 [K04167]
- CCKAR (138248021): cholecystokinin A receptor [K04194]
- CCKBR (138249692): cholecystokinin A receptor [K04194]
- MC2R (138276322): melanocortin 2 receptor [K04200]
- MC3R (138247240): melanocortin 3 receptor [K04201]
- MC4R (138259189): melanocortin 4 receptor [K04202]
- OPRD1 (138284877): delta-type opioid receptor [K04213]
- OPRK1 (138282504): kappa-type opioid receptor [K04214]
- OPRM1 (138296172): mu-type opioid receptor [K04215]
- OPRL1 (138303802): nociceptin receptor [K04216]
- 138258715: somatostatin receptor 1 [K04217]
- SSTR1 (138260534): somatostatin receptor 1 [K04217]
- SSTR2 (138245848): somatostatin receptor 2 [K04218]
- 138261144: somatostatin receptor 2 [K04218]
- SSTR3 (138294134): somatostatin receptor 3 [K04219]
- SSTR4 (138295714): somatostatin receptor 4 [K04220]
- 138288227: arginine vasopressin receptor 1A [K04226]
- AVPR1B (138301970): arginine vasopressin receptor 1B [K04227]
- AVPR2 (138260919): arginine vasopressin receptor 2 [K04228]
- 138288537: arginine vasopressin receptor 2 [K04228]
- OXTR (138258976): oxytocin receptor [K04229]
- HCRTR1 (138284482): hypocretin (orexin) receptor 1 [K04238]
- HCRTR2 (138297397): hypocretin (orexin) receptor 2 [K04239]
- GPER1 (138260713): G-protein coupled estrogen receptor 1 [K04246]
- FSHR (138297253): follicle stimulating hormone receptor [K04247]
- LHCGR (138297024): lutropin-choriogonadotropic hormone receptor [K04248]
- TSHR (138260155): thyrotropin receptor [K04249]
- 138268530: uncharacterized protein [K04280]
- 138283214: gonadotropin-releasing hormone II receptor-like [K04280]
- GHSR (138266556): growth hormone secretagogue receptor type 1 [K04284]
- 138292875: cAMP-dependent protein kinase catalytic subunit alpha isoform X1 [K04345; EC 2.7.11.11]
- PRKACB (138293153): (RefSeq) cAMP-dependent protein kinase catalytic subunit beta isoform X1 [K04345; EC 2.7.11.11]
- GNA12 (138261208): (RefSeq) guanine nucleotide-binding protein subunit alpha-12 [K04346]
- GNG12 (138293312): (RefSeq) guanine nucleotide-binding protein G(I)/G(S)/G(O) subunit gamma-12 [K04347]
- RAPGEF4 (138285438): Rap guanine nucleotide exchange factor 4 [K04351]
- JAK2 (138300671): Janus kinase 2 [K04447; EC 2.7.10.2]
- 138268449: mothers against decapentaplegic homolog 4 [K04501]
- SMAD4 (138279131): mothers against decapentaplegic homolog 4 [K04501]
- RHOA (138259251): (RefSeq) transforming protein RhoA isoform X1 [K04513]
- 138260963: transforming protein RhoA-like [K04513]
- 138299947: rho-related GTP-binding protein RhoA-D [K04513]
- 138283242: insulin [K04526]
- INS (138283243): insulin [K04526]
- INSR (138267579): insulin receptor [K04527; EC 2.7.10.1]
- GNAO1 (138267005): (RefSeq) guanine nucleotide-binding protein G(o) subunit alpha isoform X1 [K04534]
- GNB1 (138301012): (RefSeq) guanine nucleotide-binding protein G(I)/G(S)/G(T) subunit beta-1 [K04536]
- GNB2 (138266893): (RefSeq) guanine nucleotide-binding protein G(I)/G(S)/G(T) subunit beta-2 [K04537]
- GNB4 (138265394): (RefSeq) guanine nucleotide-binding protein subunit beta-4 [K04538]
- GNB5 (138284060): (RefSeq) guanine nucleotide-binding protein subunit beta-5 [K04539]
- GNG3 (138259437): (RefSeq) guanine nucleotide-binding protein G(I)/G(S)/G(O) subunit gamma-3 [K04540]
- GNG5 (138293209): (RefSeq) guanine nucleotide-binding protein G(I)/G(S)/G(O) subunit gamma-5 [K04542]
- GNG8 (138259785): (RefSeq) guanine nucleotide-binding protein G(I)/G(S)/G(O) subunit gamma-8 [K04544]
- GNG10 (138299983): (RefSeq) guanine nucleotide-binding protein G(I)/G(S)/G(O) subunit gamma-10 [K04545]
- GNG13 (138261137): (RefSeq) guanine nucleotide-binding protein G(I)/G(S)/G(O) subunit gamma-13 [K04547]
- 138259872: guanine nucleotide-binding protein G(T) subunit gamma-T1-like [K04548]
- GNGT1 (138262017): (RefSeq) guanine nucleotide-binding protein G(T) subunit gamma-T1 isoform X1 [K04548]
- GNGT2 (138299509): (RefSeq) guanine nucleotide-binding protein G(I)/G(S)/G(O) subunit gamma-T2 [K04549]
- CALCR (138262015): calcitonin receptor [K04576]
- 138299622: corticotropin releasing hormone receptor 1 [K04578]
- CRHR2 (138261734): corticotropin releasing hormone receptor 2 [K04579]
- GLP1R (138297161): glucagon-like peptide 1 receptor [K04581]
- 138261495: glucagon receptor [K04583]
- PTH1R (138261695): parathyroid hormone receptor 1 [K04585]
- 138301518: parathyroid hormone receptor 1 [K04585]
- VIPR1 (138261708): vasoactive intestinal peptide receptor 1 [K04589]
- 138301916: vasoactive intestinal peptide receptor 1 [K04589]
- GNAI2 (138259229): (RefSeq) guanine nucleotide-binding protein G(i) subunit alpha-2 [K04630]
- GNAI1 (138287815): (RefSeq) guanine nucleotide-binding protein G(i) subunit alpha-1 [K04630]
- GNAI3 (138299798): (RefSeq) guanine nucleotide-binding protein G(i) subunit alpha-3 [K04630]
- 138260177: guanine nucleotide-binding protein G(s) subunit alpha-like [K04632]
- GNAS (138303898): (RefSeq) guanine nucleotide-binding protein G(s) subunit alpha isoform X1 [K04632]
- 138288559: guanine nucleotide-binding protein G(q) subunit alpha [K04634]
- GNA11 (138267964): (RefSeq) guanine nucleotide-binding protein subunit alpha-11 [K04635]
- 138288572: guanine nucleotide-binding protein subunit alpha-14 [K04636]
- GNA15 (138267644): (RefSeq) guanine nucleotide-binding protein subunit alpha-15 [K04637]
- GNA13 (138245878): (RefSeq) guanine nucleotide-binding protein subunit alpha-13 [K04639]
- BMPR1A (138300809): bone morphogenetic protein receptor type-1A [K04673; EC 2.7.11.30]
- ACVR1 (138285341): activin receptor type-1 isoform X1 [K04675; EC 2.7.11.30]
- ACVRL1 (138292132): activin receptor type-1-like [K04675; EC 2.7.11.30]
- SMAD1 (138302865): mothers against decapentaplegic homolog 1 [K04676]
- STAT3 (138299448): signal transducer and activator of transcription 3 [K04692]
- MCHR2 (138297372): melanin-concentrating hormone receptor 2 [K05054]
- LEPR (138293331): leptin receptor [K05062]
- EPOR (138292976): erythropoietin receptor [K05079]
- GHR (138283532): growth hormone receptor [K05080]
- PRLR (138282835): prolactin receptor [K05081]
- MPL (138286981): thrombopoietin receptor [K05082]
- IGF1R (138284231): insulin-like growth factor 1 receptor [K05087; EC 2.7.10.1]
- CCK (138261922): cholecystokinin [K05226]
- POMC (138297219): proopiomelanocortin [K05228]
- SST (138266535): somatostatin [K05237]
- 138267268: somatostatin [K05237]
- 138296213: arginine vasopressin [K05242]
- 138296207: oxytocin-neurophysin 1 [K05243]
- FSHB (138283167): follitropin subunit beta [K05250]
- TSHB (138302008): thyrotropin subunit beta [K05251]
- 138296197: gonadotropin-releasing hormone [K05252]
- TRH (138258957): thyrotropin-releasing hormone [K05253]
- GHRL (138258579): ghrelin [K05254]
- CRH (138282557): corticotropin-releasing hormone [K05256]
- UCN3 (138288571): urocortin 2/3 [K05257]
- GIP (138301876): gastric inhibitory polypeptide [K05258]
- GCG (138284926): glucagon [K05259]
- 138294088: glucagon [K05259]
- PTH (138283264): parathyroid hormone [K05261]
- VIP (138296019): vasoactive intestinal peptide [K05264]
- MLNR (138249196): motilin receptor [K05266]
- PRLH (138285537): prolactin-releasing peptide [K05269]
- LEP (138288120): leptin [K05424]
- EPO (138266852): erythropoietin [K05437]
- 138301525: somatotropin-like [K05438]
- PRL (138247409): prolactin [K05439]
- IGF1 (138287946): insulin-like growth factor 1 [K05459]
- THRA (138299266): thyroid hormone receptor alpha [K05547]
- SRC (138304041): tyrosine-protein kinase Src [K05704; EC 2.7.10.2]
- DRD5 (138296041): dopamine receptor D5 [K05840]
- 138302067: dopamine receptor D5 [K05840]
- PLCB3 (138259923): phosphatidylinositol phospholipase C, beta [K05858; EC 3.1.4.11]
- PLCB2 (138260267): phosphatidylinositol phospholipase C, beta [K05858; EC 3.1.4.11]
- PLCB4 (138295690): phosphatidylinositol phospholipase C, beta [K05858; EC 3.1.4.11]
- PLCB1 (138295692): phosphatidylinositol phospholipase C, beta [K05858; EC 3.1.4.11]
- ITGAV (138285608): integrin alpha V [K06487]
- ITGB3 (138299595): integrin beta 3 [K06493]
- THPO (138265357): thrombopoietin [K06854]
- IRS2 (138249972): insulin receptor substrate 2 [K07187]
- IRS4 (138261961): insulin receptor substrate 2 [K07187]
- 138249216: adiponectin-like [K07296]
- 138249596: adiponectin-like [K07296]
- 138265748: adiponectin-like [K07296]
- 138262299: adiponectin receptor [K07297]
- ADIPOR2 (138287559): adiponectin receptor [K07297]
- ADIPOR1 (138300107): adiponectin receptor [K07297]
- STK11 (138267004): serine/threonine-protein kinase 11 [K07298; EC 2.7.11.1]
- PRKG1 (138300474): cGMP-dependent protein kinase 1 [K07376; EC 2.7.11.12]
- GNB3 (138303713): (RefSeq) guanine nucleotide-binding protein G(I)/G(S)/G(T) subunit beta-3 [K07825]
- GNG2 (138260295): (RefSeq) guanine nucleotide-binding protein G(I)/G(S)/G(O) subunit gamma-2 [K07826]
- RAPGEF3 (138292441): Rap guanine nucleotide exchange factor 3 [K08014]
- IAPP (138288512): islet amyloid polypeptide [K08039]
- ADCY1 (138267331): adenylate cyclase 1 [K08041; EC 4.6.1.1]
- ADCY2 (138282322): adenylate cyclase 2 [K08042; EC 4.6.1.1]
- ADCY3 (138295446): adenylate cyclase 3 [K08043; EC 4.6.1.1]
- ADCY4 (138299754): adenylate cyclase 4 [K08044; EC 4.6.1.1]
- ADCY5 (138285112): adenylate cyclase 5 [K08045; EC 4.6.1.1]
- ADCY6 (138292115): adenylate cyclase 6 [K08046; EC 4.6.1.1]
- ADCY7 (138266833): adenylate cyclase 7 [K08047; EC 4.6.1.1]
- ADCY8 (138282826): adenylate cyclase 8 [K08048; EC 4.6.1.1]
- ADCY9 (138261482): adenylate cyclase 9 [K08049; EC 4.6.1.1]
- SLC16A10 (138295951): MFS transporter, MCT family, solute carrier family 16 (monocarboxylic acid transporters), member 10 [K08187]
- THRB (138262198): thyroid hormone receptor beta [K08362]
- RAMP2 (138299464): receptor activity-modifying protein 2 [K08448]
- 138247412: lutropin subunit beta [K08521]
- CGA (138297385): glycoprotein hormones alpha chain [K08522]
- ESR1 (138296015): estrogen receptor alpha [K08550]
- ESR2 (138259542): estrogen receptor beta [K08551]
- APPL1 (138259047): DCC-interacting protein 13 alpha [K08733]
- AGT (138295854): (RefSeq) angiotensinogen [K09821]
- 138299444: signal transducer and activator of transcription 5B [K11224]
- NPR1 (138268488): atrial natriuretic peptide receptor 1 [K12323; EC 4.6.1.2]
- NPR2 (138251987): atrial natriuretic peptide receptor 2 [K12324; EC 4.6.1.2]
- 138293926: atrial natriuretic peptide receptor 2 [K12324; EC 4.6.1.2]
- NPR3 (138282684): atrial natriuretic peptide clearance receptor [K12325]
- CALCB (138284658): calcitonin [K12332]
- 138301123: natriuretic peptide A [K12334]
- NPPA (138302167): natriuretic peptide A [K12334]
- NPPC (138265275): C-type natriuretic peptide [K12336]
- 138302168: C-type natriuretic peptide 1-like [K12336]
- NOS1 (138266108): nitric-oxide synthase, brain [K13240; EC 1.14.13.39]
- BMPR1B (138299669): bone morphogenetic protein receptor type-1B [K13578; EC 2.7.11.30]
- 138301884: gastrin [K13768]
- 138246388: insulin-like growth factor 2 [K13769]
- IGF2 (138284429): insulin-like growth factor 2 [K13769]
- HEPHL1 (138248662): hephaestin [K14735; EC 1.16.3.1]
- PDYN (138246861): proenkephalin B (prodynorphin) [K15840]
- IRS1 (138265629): insulin receptor substrate 1 [K16172]
- 138266900: insulin receptor substrate 1 [K16172]
- SMAD5 (138245545): mothers against decapentaplegic homolog 5 [K16790]
- SMAD9 (138250541): mothers against decapentaplegic homolog 9 [K16791]
- DIO2 (138260157): type II thyroxine 5'-deiodinase [K17904; EC 1.21.99.4]
- UCN (138295354): urocortin [K23142]
